Nitrogen metabolism - Tessaracoccus flavus
KEGG pathway tfl00910
Organism: Tessaracoccus flavus (Prokaryotes > Bacteria > Actinomycetota > Tessaracoccus)
Projected from a reference pathway through KEGG orthologs, so not all of it need apply to this organism.
Class: Metabolism > Energy metabolism

The biological process of the nitrogen cycle is a complex interplay among different microorganisms catalyzing different reactions, where nitrogen is found in various oxidation states ranging from +5 in nitrate to -3 in ammonia. The core nitrogen cycle involves four reduction pathways and two oxidation pathways. Nitrogen fixation is the process of reducing atmospheric molecular nitrogen to ammonia, a biologically useful reduced form incorporated into amino acids and other vital compounds. The ability of fixing atmospheric nitrogen by the nitrogenase enzyme complex is present in restricted prokaryotes (diazotrophs). The other reduction pathways are assimilatory nitrate reduction and dissimilatory nitrate reduction both for conversion to ammonia, and denitrification. Denitrification is a respiration in which nitrate or nitrite is reduced as a terminal electron acceptor under low oxygen or anoxic conditions, producing gaseous nitrogen compounds (N2, NO and N2O) to the atmosphere. The two oxidation pathways are nitrification and anaerobic ammonium oxidation (anammox). Nitrification is the oxidation of ammonia (NH3) with oxygen into nitrite followed by the oxidation of nitrite into nitrate. The first step is performed by ammonia-oxidizing microorganisms (e.g., Nitrosomonas and Nitrosococcus) and the second step by nitrite-oxidizing microorganisms (e.g., Nitrobacter). Anammox is a biochemical process of oxidizing ammonium (NH4+) into dinitrogen gas (N2) using nitrite as an electron acceptor. It occurs in the anammoxosome, a membrane bound compartment inside the cytoplasm, of anammox bacteria (e.g., Planctomycetes).

Dissimilatory nitrate reduction, nitrate => ammonia (module M00530, complete in this genome)
Step 1: Nitrate => Nitrite. Nitrite + Acceptor + H2O <=> Nitrate + Reduced acceptor (R00798, EC 1.7.99.-). Catalysed by assimilatory nitrate reductase electron transfer subunit: RPIT_10895; nitrate reductase / nitrite oxidoreductase, alpha subunit: RPIT_02130; nitrate reductase / nitrite oxidoreductase, beta subunit: RPIT_02135; assimilatory nitrate reductase catalytic subunit: RPIT_10900; nitrate reductase gamma subunit: RPIT_02145. Alternatively: Nitrate + Hydroquinone <=> Nitrite + Quinone + H2O (R09497, EC 1.7.5.1). Catalysed by nitrate reductase / nitrite oxidoreductase, alpha subunit: RPIT_02130; nitrate reductase / nitrite oxidoreductase, beta subunit: RPIT_02135; nitrate reductase gamma subunit: RPIT_02145.
Step 2: Nitrite => Ammonia. Ammonia + 3 NAD+ + 2 H2O <=> Nitrite + 3 NADH + 3 H+ (R00787, EC 1.7.1.15). Catalysed by nitrite reductase (NADH) large subunit: RPIT_10890. Alternatively: Ammonia + 2 H2O + 6 Ferricytochrome c <=> Nitrite + 6 Ferrocytochrome c + 6 H+ (R05712, EC 1.7.2.2). Catalysed by nitrite reductase (cytochrome c-552): RPIT_02430; cytochrome c nitrite reductase small subunit: RPIT_02425.

Denitrification, nitrate => nitrogen (module M00529, partly present)
Step 1: Nitrate <=> Nitrite. Reaction R00798 (RPIT_10895, RPIT_02130, RPIT_02135, RPIT_10900, RPIT_02145), as in step 1 of module M00530.
Step 2: Nitrite => Nitric oxide. Nitric oxide + H2O + Ferricytochrome c <=> Nitrite + Ferrocytochrome c + H+ (R00783, EC 1.7.2.1). Catalysed by nitrite reductase (NO-forming): RPIT_11060. Alternatively: Nitric oxide + H2O + Oxidized azurin <=> Nitrite + Reduced azurin + H+ (R00785, EC 1.7.2.1). Catalysed by nitrite reductase (NO-forming): RPIT_11060.
Step 3: Nitric oxide => Nitrous oxide. 2 Nitric oxide + 2 Ferrocytochrome c + 2 H+ <=> Nitrous oxide + 2 Ferricytochrome c + H2O (R00294, EC 1.7.2.5). Catalysed by nitric oxide reductase subunit B: RPIT_04295.
Step 4: Nitrous oxide => Nitrogen. Reaction R02804. No gene is listed for this step.

Further reactions
- Ammonia => L-Glutamine. ATP + L-Glutamate + Ammonia <=> ADP + Orthophosphate + L-Glutamine (R00253, EC 6.3.1.2). Catalysed by glutamine synthetase: RPIT_03500, RPIT_03540.
- L-Glutamate <=> Ammonia. L-Glutamate + NADP+ + H2O <=> 2-Oxoglutarate + Ammonia + NADPH + H+ (R00248, EC 1.4.1.13, 1.4.1.4). Catalysed by glutamate dehydrogenase (NADP+): RPIT_04525; glutamate synthase (NADPH) large chain: RPIT_06420; glutamate synthase (NADPH) small chain: gltD (RPIT_06415).
- L-Glutamine => L-Glutamate. 2 L-Glutamate + NADP+ <=> L-Glutamine + 2-Oxoglutarate + NADPH + H+ (R00114, EC 1.4.1.13). Catalysed by glutamate synthase (NADPH) large chain: RPIT_06420; glutamate synthase (NADPH) small chain: gltD.
- CO2 => HCO3-. HCO3- + H+ <=> CO2 + H2O (R10092, EC 4.2.1.1). Catalysed by carbonic anhydrase: RPIT_05490.
- 2-Nitropropane => Nitrite. Ethylnitronate + Oxygen + Reduced FMN <=> Acetaldehyde + Nitrite + FMN + H2O (R00025, EC 1.13.12.16). Catalysed by nitronate monooxygenase: RPIT_02055, RPIT_10685.

Other genes on the map
- RPIT_10905: MFS transporter [K02575]
- RPIT_02150: nitrate transporter permease [K02575]
- RPIT_02155: MFS transporter [K02575]

Modules complete in this genome
- Dissimilatory nitrate reduction, nitrate => ammonia (M00530)
